Pathway: Cadherin signaling - Oncorhynchus keta (chum salmon) (part 2 of 2)
KEGG pathway oke04519
Organism: Oncorhynchus keta (chum salmon) (Eukaryotes > Animals > Fishes > other Teleostei)
Derived from the reference map by orthology, which does not show that the pathway is active here.

Genes
scn3b (118397083): sodium channel subunit beta-3 isoform X3 [K04847]
118385747: sodium channel subunit beta-4-like isoform X1 [K04848]
scn4bb (118390743): sodium channel, voltage-gated, type IV, beta b [K04848]
118391273: sodium channel subunit beta-4 [K04848]
118397157: sodium channel subunit beta-4 isoform X1 [K04848]
erbb2 (118364277): receptor tyrosine-protein kinase erbB-2 [K05083; EC 2.7.10.1]
igf1ra (118396693): insulin-like growth factor 1a receptor [K05087; EC 2.7.10.1]
118401242: insulin-like growth factor 1 receptor [K05087; EC 2.7.10.1]
pdgfrb (118376080): platelet-derived growth factor receptor beta isoform X1 [K05089; EC 2.7.10.1]
118383741: platelet-derived growth factor receptor beta-like isoform X1 [K05089; EC 2.7.10.1]
118390546: platelet-derived growth factor receptor beta-like isoform X1 [K05089; EC 2.7.10.1]
127913784: LOW QUALITY PROTEIN: vascular endothelial growth factor receptor 3-like [K05097; EC 2.7.10.1]
127929754: vascular endothelial growth factor receptor 3-like [K05097; EC 2.7.10.1]
kdr (118359034): vascular endothelial growth factor receptor 2 isoform X1 [K05098; EC 2.7.10.1]
met (118370727): hepatocyte growth factor receptor [K05099; EC 2.7.10.1]
118400969: hepatocyte growth factor receptor-like [K05099; EC 2.7.10.1]
ryk (118378882): tyrosine-protein kinase RYK isoform X1 [K05128; EC 2.7.10.1]
118381460: tyrosine-protein kinase RYK isoform X1 [K05128; EC 2.7.10.1]
118362633: gamma-aminobutyric acid receptor subunit alpha-2-like [K05175]
118363569: gamma-aminobutyric acid receptor subunit alpha-6-like [K05175]
118363570: gamma-aminobutyric acid receptor subunit alpha-2-like isoform X1 [K05175]
118363793: gamma-aminobutyric acid receptor subunit alpha-5-like isoform X2 [K05175]
118368187: gamma-aminobutyric acid receptor subunit alpha-2-like isoform X1 [K05175]
118370244: gamma-aminobutyric acid receptor subunit alpha-5-like [K05175]
gabra1 (118372919): gamma-aminobutyric acid receptor subunit alpha-1 isoform X1 [K05175]
118372921: gamma-aminobutyric acid receptor subunit alpha-6-like [K05175]
118376134: gamma-aminobutyric acid receptor subunit alpha-5-like isoform X1 [K05175]
gabra4 (118379171): gamma-aminobutyric acid receptor subunit alpha-4 [K05175]
118379181: gamma-aminobutyric acid receptor subunit alpha-2-like isoform X1 [K05175]
118385149: gamma-aminobutyric acid receptor subunit alpha-3-like isoform X1 [K05175]
118390331: gamma-aminobutyric acid receptor subunit alpha-3-like isoform X1 [K05175]
118390877: gamma-aminobutyric acid receptor subunit alpha-1-like [K05175]
118390878: gamma-aminobutyric acid receptor subunit alpha-6-like isoform X1 [K05175]
118362634: gamma-aminobutyric acid receptor subunit beta-1-like [K05181]
118363795: gamma-aminobutyric acid receptor subunit beta-3-like isoform X1 [K05181]
118368185: gamma-aminobutyric acid receptor subunit beta-1-like [K05181]
118370243: gamma-aminobutyric acid receptor subunit beta-3 isoform X1 [K05181]
118376314: gamma-aminobutyric acid receptor subunit beta-2-like isoform X1 [K05181]
118382349: gamma-aminobutyric acid receptor subunit beta-3-like [K05181]
118382414: gamma-aminobutyric acid receptor subunit beta-2-like [K05181]
118390684: gamma-aminobutyric acid receptor subunit beta-2-like [K05181]
118391647: gamma-aminobutyric acid receptor subunit beta-2 [K05181]
gabrd (118359803): gamma-aminobutyric acid receptor subunit delta isoform X1 [K05184]
118360932: gamma-aminobutyric acid receptor subunit delta-like isoform X1 [K05184]
gabrg1 (118362631): gamma-aminobutyric acid receptor subunit gamma-1 [K05186]
118363792: gamma-aminobutyric acid receptor subunit gamma-3-like isoform X1 [K05186]
118370242: gamma-aminobutyric acid receptor subunit gamma-3-like [K05186]
118372923: gamma-aminobutyric acid receptor subunit gamma-2 isoform X1 [K05186]
118390876: gamma-aminobutyric acid receptor subunit gamma-2 isoform X1 [K05186]
127908780: gamma-aminobutyric acid receptor subunit gamma-3 [K05186]
gabrzb (118369548): gamma-aminobutyric acid receptor subunit pi isoform X1 [K05189]
118401500: gamma-aminobutyric acid receptor subunit pi-like [K05189]
118360526: gamma-aminobutyric acid receptor subunit rho-3-like [K05190]
118362021: gamma-aminobutyric acid receptor subunit rho-1-like [K05190]
118362781: gamma-aminobutyric acid receptor subunit rho-2-like [K05190]
118368509: gamma-aminobutyric acid receptor subunit rho-1-like isoform X2 [K05190]
118376933: gamma-aminobutyric acid receptor subunit rho-2-like [K05190]
118384829: gamma-aminobutyric acid receptor subunit rho-3-like isoform X1 [K05190]
118386722: gamma-aminobutyric acid receptor subunit rho-1-like [K05190]
118386723: gamma-aminobutyric acid receptor subunit rho-2-like [K05190]
118390432: gamma-aminobutyric acid receptor subunit rho-3-like [K05190]
118398762: gamma-aminobutyric acid receptor subunit rho-2-like [K05190]
118398763: gamma-aminobutyric acid receptor subunit rho-1-like [K05190]
118385150: gamma-aminobutyric acid receptor subunit beta-4-like isoform X1 [K05192]
118390330: gamma-aminobutyric acid receptor subunit beta-4-like isoform X1 [K05192]
118377411: arginine-glutamic acid dipeptide repeats protein-like isoform X1 [K05628]
118377891: arginine-glutamic acid dipeptide repeats protein-like isoform X1 [K05628]
rereb (118388765): arginine-glutamic acid dipeptide repeats protein isoform X1 [K05628]
118400462: arginine-glutamic acid dipeptide repeats protein-like isoform X1 [K05628]
118358657: B-cadherin-like [K05689]
118393767: B-cadherin-like isoform X8 [K05689]
118363913: catenin alpha-1 [K05691]
118370746: catenin alpha-2 [K05691]
118381083: LOW QUALITY PROTEIN: catenin alpha-1-like [K05691]
118395356: catenin alpha-2 isoform X4 [K05691]
118378045: actin, non-muscle 6.2-like [K05692]
127906063: actin, non-muscle 6.2-like [K05692]
127920349: actin, non-muscle 6.2 isoform X1 [K05692]
127922739: actin, cytoplasmic 1 [K05692]
actb1 (127928265): actin, cytoplasmic 1 [K05692]
127930172: actin, non-muscle 6.2-like [K05692]
127930173: actin, non-muscle 6.2 [K05692]
actn1 (118382564): alpha-actinin-1 isoform X1 [K05699]
118384307: alpha-actinin-4 isoform X1 [K05699]
118396832: alpha-actinin-4-like isoform X1 [K05699]
118370373: vinculin isoform X3 [K05700]
118377848: vinculin-like isoform X1 [K05700]
118397390: vinculin isoform X1 [K05700]
118358799: tight junction protein ZO-1-like isoform X1 [K05701]
118362304: tight junction protein ZO-1-like isoform X1 [K05701]
118378188: tight junction protein ZO-1-like isoform X1 [K05701]
tjp1a (118394150): tight junction protein ZO-1 isoform X1 [K05701]
118361831: LOW QUALITY PROTEIN: afadin-like [K05702]
118386605: afadin-like isoform X1 [K05702]
118397872: afadin-like isoform X1 [K05702]
118381619: focal adhesion kinase 1-like [K05725; EC 2.7.10.2]
118397982: focal adhesion kinase 1 isoform X12 [K05725; EC 2.7.10.2]
118399008: focal adhesion kinase 1-like isoform X1 [K05725; EC 2.7.10.2]
118387587: guanine nucleotide exchange factor VAV2 isoform X3 [K05730]
118363926: cytoplasmic FMR1-interacting protein 2 [K05749]
cyfip1 (118382871): LOW QUALITY PROTEIN: cytoplasmic FMR1-interacting protein 1 homolog [K05749]
118384058: cytoplasmic FMR1-interacting protein 2 [K05749]
127908694: cytoplasmic FMR1-interacting protein 1 homolog isoform X1 [K05749]
118370105: nck-associated protein 1-like [K05750]
nckap1l (118380043): LOW QUALITY PROTEIN: nck-associated protein 1-like [K05750]
118370212: abl interactor 2-like isoform X1 [K05751]
118388611: probable protein BRICK1 [K05752]
118372020: LOW QUALITY PROTEIN: actin-binding protein WASF1-like [K05753]
118375098: actin-binding protein WASF1-like [K05753]
118385551: actin-related protein 2/3 complex subunit 5-like protein [K05754]
118387321: actin-related protein 2/3 complex subunit 5-like protein [K05754]
arpc5b (118393985): actin-related protein 2/3 complex subunit 5b isoform X1 [K05754]
118394536: actin-related protein 2/3 complex subunit 5-like [K05754]
118402250: actin-related protein 2/3 complex subunit 5-like [K05754]
118388409: actin-related protein 2/3 complex subunit 4-like [K05755]
arpc4 (118388592): actin-related protein 2/3 complex subunit 4 [K05755]
118400145: actin-related protein 2/3 complex subunit 4-like [K05755]
118400318: actin-related protein 2/3 complex subunit 4 [K05755]
118385518: actin-related protein 2/3 complex subunit 3-B-like [K05756]
118387478: actin-related protein 2/3 complex subunit 3-B [K05756]
127917895: actin-related protein 2/3 complex subunit 1A-like [K05757]
127917896: actin-related protein 2/3 complex subunit 1B-A-like [K05757]
127925915: LOW QUALITY PROTEIN: actin-related protein 2/3 complex subunit 1A-like [K05757]
zgc:86896 (127930272): actin-related protein 2/3 complex subunit 1A-A [K05757]
118377008: actin-related protein 2/3 complex subunit 2-B [K05758]
118378617: actin-related protein 2/3 complex subunit 2-B [K05758]
118377175: protein-tyrosine kinase 2-beta-like isoform X1 [K05871; EC 2.7.10.2]
118377755: protein-tyrosine kinase 2-beta-like [K05871; EC 2.7.10.2]
118362786: protein PALS1-like [K06091]
118370796: protein PALS1-like [K06091]
pals1a (118374230): protein PALS1 [K06091]
118387151: protein PALS1-like [K06091]
118392709: multiple PDZ domain protein-like isoform X1 [K06095]
psenen (118367850): presenilin enhancer 2 [K06170]
118373832: presenilin enhancer 2 [K06170]
ncstn (118394965): nicastrin [K06171]
zgc:114200 (118372056): gamma-secretase subunit APH-1 [K06172]
aph1b (118379447): gamma-secretase subunit APH-1 [K06172]
118358221: serine/threonine-protein phosphatase PP1-gamma catalytic subunit A-like [K06269; EC 3.1.3.16]
ppp1cab (118364048): protein phosphatase 1, catalytic subunit, alpha isozyme b [K06269; EC 3.1.3.16]
118368676: serine/threonine-protein phosphatase PP1-beta catalytic subunit isoform X1 [K06269; EC 3.1.3.16]
118372560: serine/threonine-protein phosphatase alpha-2 isoform-like isoform X1 [K06269; EC 3.1.3.16]
118372899: serine/threonine-protein phosphatase alpha-2 isoform-like [K06269; EC 3.1.3.16]
118387101: serine/threonine-protein phosphatase PP1-beta catalytic subunit-like [K06269; EC 3.1.3.16]
118393081: serine/threonine-protein phosphatase PP1-gamma catalytic subunit A [K06269; EC 3.1.3.16]
118398472: serine/threonine-protein phosphatase PP1-beta catalytic subunit-like [K06269; EC 3.1.3.16]
118389844: vasodilator-stimulated phosphoprotein-like isoform X1 [K06274]
118390914: vasodilator-stimulated phosphoprotein-like isoform X1 [K06274]
118397509: vasodilator-stimulated phosphoprotein-like isoform X1 [K06274]
vaspb (118399154): vasodilator-stimulated phosphoprotein isoform X1 [K06274]
118358270: cadherin-5-like [K06533]
118393755: cadherin-5-like [K06533]
118384956: 14-3-3 protein epsilon-like isoform X1 [K06630]
118389912: 14-3-3 protein epsilon [K06630]
118390948: 14-3-3 protein epsilon-like isoform X1 [K06630]
118397230: 14-3-3 protein epsilon-like isoform X1 [K06630]
adam10a (118359506): disintegrin and metalloproteinase domain-containing protein 10 isoform X1 [K06704; EC 3.4.24.81]
118373228: disintegrin and metalloproteinase domain-containing protein 10-like isoform X1 [K06704; EC 3.4.24.81]
si:ch1073-396h14.1 (118375110): disintegrin and metalloproteinase domain-containing protein 10 [K06704; EC 3.4.24.81]
118377547: disintegrin and metalloproteinase domain-containing protein 10-like isoform X1 [K06704; EC 3.4.24.81]
118393877: disintegrin and metalloproteinase domain-containing protein 10-like [K06704; EC 3.4.24.81]
cdh2 (118393271): cadherin-2 [K06736]
118394757: cadherin-2-like [K06736]
118402527: cadherin-2-like [K06736]
127919390: cadherin-2-like [K06736]
118360283: cadherin-4-like [K06797]
118361381: cadherin-4-like isoform X2 [K06797]
118388391: cadherin-4-like isoform X1 [K06797]
118399846: cadherin-4-like isoform X1 [K06797]
cdh13 (118396242): cadherin 13, H-cadherin [K06808]
118401299: cadherin 13, H-cadherin [K06808]
cdh15 (118372224): cadherin-15 [K06809]
118393780: cadherin-15 [K06809]
118394303: cadherin 16, KSP-cadherin [K06810]
cdh17 (118383059): cadherin 17, LI cadherin [K06811]
127928032: cadherin 17, LI cadherin [K06811]
118372930: cadherin-22 isoform X1 [K06812]
ikbkb (118371603): LOW QUALITY PROTEIN: inhibitor of nuclear factor kappa-B kinase subunit beta [K07209; EC 2.7.11.10]
118376297: LOW QUALITY PROTEIN: NF-kappa-B essential modulator-like [K07210]
118379875: NF-kappa-B essential modulator-like [K07210]
gja1b (118386866): gap junction alpha-1 protein [K07372]
118398693: gap junction alpha-1 protein [K07372]
118393294: desmoglein-2-like [K07597]
118394760: desmoglein-2-like [K07597]
118402014: cadherin-4-like [K07597]
118393284: desmocollin-2-like isoform X1 [K07601]
118360178: keratin, type I cytoskeletal 18-like [K07604]
118360607: keratin, type I cytoskeletal 18 [K07604]
118360608: keratin, type I cytoskeletal 18-like [K07604]
118364900: keratin, type I cytoskeletal 13-like isoform X2 [K07604]
118364901: keratin, type I cytoskeletal 13 isoform X1 [K07604]
118364902: keratin, type I cytoskeletal 13-like [K07604]
118364905: keratin, type I cytoskeletal 13-like [K07604]
118364906: keratin, type I cytoskeletal 13-like [K07604]
118379306: keratin, type I cytoskeletal 18-like [K07604]
118384451: keratin, type I cytoskeletal 13-like [K07604]
118384453: keratin, type I cytoskeletal 50 kDa-like [K07604]
118384454: keratin, type I cytoskeletal 50 kDa-like [K07604]
118384455: keratin, type I cytoskeletal 13-like isoform X1 [K07604]
si:ch211-243g18.2 (118387951): keratin, type I cytoskeletal 18 isoform X1 [K07604]
krt18b (118388990): keratin, type I cytoskeletal 18b [K07604]
118389257: keratin, type I cytoskeletal 13-like [K07604]
118389258: keratin, type I cytoskeletal 13-like [K07604]
118389259: keratin, type I cytoskeletal 13-like isoform X5 [K07604]
118389261: keratin, type I cytoskeletal 19-like isoform X1 [K07604]
118389263: keratin, type I cytoskeletal 13-like [K07604]
118393031: keratin, type I cytoskeletal 18-like [K07604]
118400570: keratin, type I cytoskeletal 18-like [K07604]
118360176: keratin, type II cytoskeletal cochleal-like [K07605]
118360177: intermediate filament protein ON3-like [K07605]
118360605: intermediate filament protein ON3-like [K07605]
118360606: keratin, type II cytoskeletal 8 [K07605]
118371423: intermediate filament protein ON3-like [K07605]
118376344: keratin, type II cytoskeletal 8-like [K07605]
118381563: keratin, type II cytoskeletal 8-like [K07605]
118388991: intermediate filament protein ON3-like [K07605]
118399707: intermediate filament protein ON3-like [K07605]
118400569: keratin, type II cytoskeletal 8-like isoform X1 [K07605]
127931877: uncharacterized protein LOC127931877 [K07605]
vim (118361604): vimentin [K07606]
vimr2 (118363624): alpha-internexin [K07606]
118373156: vimentin [K07606]
118395162: vimentin A2-like [K07606]
118363166: desmin-like [K07610]
118369988: desmin-like [K07610]
118376974: desmin-like isoform X1 [K07610]
118381252: desmin-like [K07610]
ngs (118397795): notochord granular surface [K07610]
zgc:55558 (118380185): GTPase KRas [K07827]
kras (118395795): GTPase KRas isoform X1 [K07827]
118401106: GTPase KRas isoform X1 [K07827]
118358954: ras-related protein R-Ras-like isoform X1 [K07830]
118362605: ras-related protein R-Ras2 [K07830]
rras2 (118371439): ras-related protein R-Ras2 [K07830]
rras (118384254): ras-related protein R-Ras [K07830]
118366973: ras-related protein M-Ras-like [K07831]
118370204: ras-related protein M-Ras isoform X1 [K07831]
mrasa (118386376): ras-related protein M-Ras [K07831]
118365648: ras-related C3 botulinum toxin substrate 2 isoform X1 [K07860]
118375264: ras-related C3 botulinum toxin substrate 2 [K07860]
118380868: ras-related C3 botulinum toxin substrate 2-like isoform X1 [K07860]
118370992: ras-related C3 botulinum toxin substrate 3-like isoform X2 [K07861]
rac3b (118402919): ras-related C3 botulinum toxin substrate 3b isoform X1 [K07861]
127930267: ras-related C3 botulinum toxin substrate 3-like [K07861]
118371551: serine/threonine-protein kinase LATS2-like [K08791; EC 2.7.11.1]
118386253: serine/threonine-protein kinase LATS2-like [K08791; EC 2.7.11.1]
118386824: serine/threonine-protein kinase LATS1-like isoform X1 [K08791; EC 2.7.11.1]
118398728: serine/threonine-protein kinase LATS1-like [K08791; EC 2.7.11.1]
118363338: casein kinase I-like isoform X1 [K08957; EC 2.7.11.1]
118375386: casein kinase I isoform X1 [K08957; EC 2.7.11.1]
118358769: transcriptional enhancer factor TEF-3-like [K09448]
118359182: transcriptional enhancer factor TEF-1 isoform X1 [K09448]
118388238: transcriptional enhancer factor TEF-5-like isoform X1 [K09448]
118393838: transcriptional enhancer factor TEF-1 isoform X1 [K09448]
118395876: transcriptional enhancer factor TEF-1-like isoform X1 [K09448]
118396226: LOW QUALITY PROTEIN: transcriptional enhancer factor TEF-3-like [K09448]
118399957: transcriptional enhancer factor TEF-5-like isoform X5 [K09448]
118401021: transcriptional enhancer factor TEF-1-like isoform X1 [K09448]
118364896: junction plakoglobin-like isoform X1 [K10056]
118365761: junction plakoglobin-like [K10056]
118384445: junction plakoglobin-like [K10056]
118389270: junction plakoglobin-like [K10056]
118357647: unconventional myosin-Id isoform X1 [K10356]
118359183: unconventional myosin-If-like [K10356]
118366648: unconventional myosin-Ib-like isoform X1 [K10356]
118367064: unconventional myosin-Id isoform X1 [K10356]
118373331: unconventional myosin-Ie-like [K10356]
118386330: unconventional myosin-Ib-like isoform X1 [K10356]
118387672: unconventional myosin-Ih-like isoform X1 [K10356]
118390208: unconventional myosin-Ic-like isoform X1 [K10356]
myo1f (118390455): unconventional myosin-If [K10356]
118391269: unconventional myosin-Ic-like isoform X1 [K10356]
118392931: unconventional myosin-Ih-like [K10356]
118393870: unconventional myosin-Ie-like isoform X1 [K10356]
118396381: unconventional myosin-Ic-like isoform X1 [K10356]
118396825: unconventional myosin-Ic-like isoform X1 [K10356]
118397655: unconventional myosin-Ig-like [K10356]
118378832: unconventional myosin-VIIa-like isoform X1 [K10359]
118390659: unconventional myosin-VIIa-like [K10359]
118391763: unconventional myosin-VIIa-like [K10359]
118362453: formin-like [K10367]
118368345: formin-like isoform X1 [K10367]
118387225: formin-like [K10367]
118397903: formin-like isoform X1 [K10367]
118393426: desmoplakin-like isoform X1 [K10381]
118394763: desmoplakin-like isoform X1 [K10381]
118402011: desmoplakin-like isoform X1 [K10381]
118388237: plakophilin-1-like [K10387]
118399955: plakophilin-1-like [K10387]
pkp2 (118392519): plakophilin-2 [K12642]
118387449: erbin-like isoform X1 [K12796]
118365254: protein phosphatase 1 regulatory subunit 1B-like [K15494]
118369023: protein phosphatase 1 regulatory subunit 1B-like [K15494]
118384504: protein phosphatase 1 regulatory subunit 1B-like [K15494]
118361441: 14-3-3 protein beta/alpha-2-like [K16197]
118362312: 14-3-3 protein zeta-like [K16197]
118368487: 14-3-3 protein beta/alpha-1-like [K16197]
ywhaba (118370029): 14-3-3 protein beta/alpha-A [K16197]
118379379: 14-3-3 protein beta/alpha-2 [K16197]
118383813: 14-3-3 protein beta/alpha-A-like [K16197]
118386676: 14-3-3 protein zeta-like [K16197]
118388894: 14-3-3 protein beta/alpha-1-like [K16197]
118398811: 14-3-3 protein zeta-like [K16197]
118365710: 14-3-3 protein gamma-2-like [K16198]
118376684: 14-3-3 protein gamma-1-like [K16198]
118385217: 14-3-3 protein eta-like [K16198]
ywhah (118387617): 14-3-3 protein eta [K16198]
118391009: 14-3-3 protein gamma-1 [K16198]
ywhag2 (118397436): 14-3-3 protein gamma-2 [K16198]
118368620: protocadherin-7-like isoform X1 [K16498]
118371316: protocadherin-11 X-linked-like isoform X1 [K16498]
118378410: protocadherin-20-like [K16498]
118380949: protocadherin-9-like [K16498]
118380950: LOW QUALITY PROTEIN: protocadherin-9-like [K16498]
118381005: protocadherin-1-like isoform X1 [K16498]
118381825: protocadherin-11 X-linked isoform X2 [K16498]
pcdh20 (118383812): protocadherin-20 isoform X1 [K16498]
118390302: protocadherin-1-like isoform X1 [K16498]
118391370: protocadherin-1-like [K16498]
pcdh7b (118392686): protocadherin-7b isoform X1 [K16498]
118363485: protocadherin-18-like isoform X1 [K16499]
118363486: protocadherin-10-like isoform X3 [K16499]
118366702: protocadherin-17-like [K16499]
pcdh19 (118373911): protocadherin-19 isoform X8 [K16499]
118378036: protocadherin-10 isoform X1 [K16499]
si:ch73-233f7.1 (118381947): protocadherin beta-15 [K16499]
118386087: protocadherin-8-like [K16499]
118401854: protocadherin-8-like [K16499]
118363424: protocadherin-15-like isoform X1 [K16500]
118362955: protocadherin Fat 1-like isoform X1 [K16506]
118372263: protocadherin Fat 1-like isoform X1 [K16506]
118375186: protocadherin Fat 2-like [K16506]
118376255: protocadherin Fat 2-like [K16506]
118394548: protocadherin Fat 3-like [K16506]
118395529: protocadherin Fat 1-like isoform X1 [K16506]
fat3a (118396907): LOW QUALITY PROTEIN: protocadherin Fat 3a [K16506]
118374102: protocadherin-16/23 [K16507]
dchs1b (118379567): protocadherin-16/23 [K16507]
dchs2 (118395350): protocadherin-16/23 [K16507]
118395428: protocadherin-16/23 [K16507]
118363553: protocadherin Fat 4 [K16669]
118364588: Wilms tumor protein 1-interacting protein-like isoform X1 [K16682]
nf2b (118385726): NF2, moesin-ezrin-radixin like (MERLIN) tumor suppressor b isoform X1 [K16684]
nf2a (118393523): NF2, moesin-ezrin-radixin like (MERLIN) tumor suppressor a isoform X1 [K16684]
118390056: protein KIBRA [K16685]
wwc1 (118391132): protein KIBRA [K16685]
sav1 (118362011): scaffold protein salvador [K16686]
118373684: scaffold protein salvador [K16686]
118365009: actin-related protein 2-A [K17260]
118368899: actin-related protein 2-like [K17260]
118379151: actin-related protein 2-A-like [K17260]
118389162: actin-related protein 2-A-like isoform X1 [K17260]
118392127: actin-related protein 2 [K17260]
rock2a (118362644): rho-associated protein kinase 2 isoform X1 [K17388; EC 2.7.11.39]
118368175: rho-associated protein kinase 2-like [K17388; EC 2.7.11.39]
118386763: rho-associated protein kinase 2-like [K17388; EC 2.7.11.39]
118397897: rho-associated protein kinase 2-like isoform X1 [K17388; EC 2.7.11.39]
118363784: actin-related protein 3-like [K18584]
118367185: actin-related protein 3-like [K18584]
118370234: actin-related protein 3 [K18584]
118370514: actin-related protein 3B-like [K18584]
118385915: actin-related protein 3-like [K18584]
118372625: leucine-rich repeat protein SHOC2 [K19613]
118358786: harmonin-like [K21877]
118397411: pre-mRNA splicing regulator USH1G-like [K21878]
tmc1 (118357831): transmembrane channel-like protein 1 [K21988]
118392976: transmembrane channel-like protein 2-B isoform X1 [K21988]
118360070: LIM domain and actin-binding protein 1-like isoform X1 [K23026]
118360697: LIM domain and actin-binding protein 1-like isoform X1 [K23026]
118388662: LIM domain and actin-binding protein 1-like isoform X1 [K23026]
118400359: LIM domain and actin-binding protein 1-like isoform X3 [K23026]
ctnnd2a (118395163): catenin delta-2 [K23491]
ctnnd2b (118395211): catenin delta-2 [K23491]
118402064: catenin delta-2 [K23491]
127916474: catenin delta-2 [K23491]
127922476: calcium and integrin-binding family member 2-like [K23837]
118360452: LHFPL tetraspan subfamily member 5 protein-like [K23893]
118374263: LHFPL tetraspan subfamily member 4 protein-like isoform X1 [K23893]
lhfpl5a (118399924): LHFPL tetraspan subfamily member 5 protein [K23893]
118395228: transmembrane inner ear expressed protein [K23907]
118363646: protocadherin-19, delta 2 [K28837]
